Organism: Lachnoanaerobaculum saburreum F0468. Proteins placed by automatic annotation (unreviewed entries).

Sub-pathway: L-histidine from 5-phospho-alpha-D-ribose 1-diphosphate
Step 3 of 9: phosphoribosyl-AMP cyclohydrolase (EC 3.5.4.19). Genes: hisI (HMPREF9970_1406, I0R4D9)
  1-(5-phospho-beta-D-ribosyl)-5'-AMP + H2O = 1-(5-phospho-beta-D-ribosyl)-5-[(5-phospho-beta-D-ribosylamino)methylideneamino]imidazole-4-carboxamide [RHEA:20049]

Pathway: L-histidine biosynthesis (amino-acid biosynthesis) in Lachnoanaerobaculum saburreum F0468.
